A KEGG organism pathway
Organism: Cellulosilyticum sp. WCF-2 (Prokaryotes > Bacteria > Clostridia > Cellulosilyticum)
The steps and any description are KEGG's general ones. This genome's genes are matched to them by orthology.

## Reactions
* L-Glutamate => L-Glutamyl 5-phosphate. ATP + L-Glutamate <=> ADP + L-Glutamyl 5-phosphate (R00239, EC 2.7.2.11). Catalysed by glutamate 5-kinase: proB (EKH84_14535).
* L-Glutamyl 5-phosphate => L-Glutamate 5-semialdehyde. L-Glutamate 5-semialdehyde + Orthophosphate + NADP+ <=> L-Glutamyl 5-phosphate + NADPH + H+ (R03313, EC 1.2.1.41). Catalysed by glutamate-5-semialdehyde dehydrogenase: EKH84_17815.

This pathway is Carbapenem biosynthesis - Cellulosilyticum sp. WCF-2.
KEGG pathway cew00332
Class: Metabolism > Biosynthesis of other secondary metabolites
